# Caprolactam degradation - Hartmannibacter diazotrophicus
KEGG pathway hdi00930
Organism: Hartmannibacter diazotrophicus (Prokaryotes > Bacteria > Alphaproteobacteria > Hartmannibacter)
Projected from a reference pathway through KEGG orthologs, so not all of it need apply to this organism.
Class: Metabolism > Xenobiotics biodegradation and metabolism

## Reactions
- 5-Carboxy-2-pentenoyl-CoA => (3S)-3-Hydroxyadipyl-CoA. 5-Carboxy-2-pentenoyl-CoA + H2O <=> (3S)-3-Hydroxyadipyl-CoA (R06942, EC 4.2.1.17). Catalysed by 3-hydroxyacyl-CoA dehydrogenase / enoyl-CoA hydratase / 3-hydroxybutyryl-CoA epimerase: fadJ (HDIA_4785).
- (3S)-3-Hydroxyadipyl-CoA => 3-Oxoadipyl-CoA. (3S)-3-Hydroxyadipyl-CoA + NAD+ <=> 3-Oxoadipyl-CoA + NADH + H+ (R06941, EC 1.1.1.35). Catalysed by 3-hydroxyacyl-CoA dehydrogenase / enoyl-CoA hydratase / 3-hydroxybutyryl-CoA epimerase: fadJ.
- Cyclohexyl isocyanide => N-Cyclohexylformamide. N-Cyclohexylformamide <=> Cyclohexyl isocyanide + H2O (R05771, EC 4.2.1.103). Catalysed by cyclohexyl-isocyanide hydratase: inhA_1 (HDIA_2813).
